A KEGG organism pathway
Organism: Acinetobacter baumannii MDR-TJ (Prokaryotes > Bacteria > other Gammaproteobacteria > Acinetobacter)
Genes are placed on KEGG's reference pathway by orthology. The organism may not use every step.

Reaction sequence 1:
(1) Pyruvate + Thiamin diphosphate => 2-(alpha-Hydroxyethyl)thiamine diphosphate. Pyruvate + Thiamin diphosphate <=> 2-(alpha-Hydroxyethyl)thiamine diphosphate + CO2 (R00014, EC 1.2.4.1). Catalysed by pyruvate dehydrogenase E1 component: ABTJ_00153.
(2) 2-(alpha-Hydroxyethyl)thiamine diphosphate + Enzyme N6-(lipoyl)lysine <=> [Dihydrolipoyllysine-residue acetyltransferase] S-acetyldihydrolipoyllysine + Thiamin diphosphate (R03270, EC 1.2.4.1). Catalysed by pyruvate dehydrogenase E1 component: ABTJ_00153.
(3) [Dihydrolipoyllysine-residue acetyltransferase] S-acetyldihydrolipoyllysine <=> Acetyl-CoA + Enzyme N6-(dihydrolipoyl)lysine. Acetyl-CoA + Enzyme N6-(dihydrolipoyl)lysine <=> CoA + [Dihydrolipoyllysine-residue acetyltransferase] S-acetyldihydrolipoyllysine (R02569, EC 2.3.1.12). Catalysed by pyruvate dehydrogenase E2 component (dihydrolipoyllysine-residue acetyltransferase): ABTJ_00154, ABTJ_01971.
Alternative to steps 1-3: Pyruvate => Acetyl-CoA. Pyruvate + CoA + NAD+ <=> Acetyl-CoA + CO2 + NADH + H+ (R00209, EC 1.2.1.104). Catalysed by pyruvate dehydrogenase E1 component: ABTJ_00153; dihydrolipoyl dehydrogenase: ABTJ_00519, ABTJ_00758, ABTJ_01970; pyruvate dehydrogenase E2 component (dihydrolipoyllysine-residue acetyltransferase): ABTJ_00154, ABTJ_01971.
(4) Enzyme N6-(dihydrolipoyl)lysine <=> Enzyme N6-(lipoyl)lysine. Enzyme N6-(dihydrolipoyl)lysine + NAD+ <=> Enzyme N6-(lipoyl)lysine + NADH + H+ (R07618, EC 1.8.1.4). Catalysed by dihydrolipoyl dehydrogenase: ABTJ_00519, ABTJ_00758, ABTJ_01970.

Reaction sequence 2:
(1) Acetyl-CoA <=> Acetyl phosphate. Acetyl-CoA + Orthophosphate <=> CoA + Acetyl phosphate (R00230, EC 2.3.1.8). Catalysed by phosphate acetyltransferase: ABTJ_03292.
(2) Acetyl phosphate <=> Acetate. ATP + Acetate <=> ADP + Acetyl phosphate (R00315, EC 2.7.2.1). Catalysed by acetate kinase: ABTJ_03291.

Reaction sequence 3:
(1) Phosphoenolpyruvate + CO2 => Oxaloacetate. Orthophosphate + Oxaloacetate <=> H2O + Phosphoenolpyruvate + CO2 (R00345, EC 4.1.1.31). Catalysed by phosphoenolpyruvate carboxylase: ABTJ_00032.
(2) Oxaloacetate <=> (S)-Malate. (S)-Malate + NAD+ <=> Oxaloacetate + NADH + H+ (R00342, EC 1.1.1.37). Catalysed by malate dehydrogenase: ABTJ_00472.

Further reactions:
(S)-Malate <=> Pyruvate + CO2. (S)-Malate + NADP+ <=> Pyruvate + CO2 + NADPH + H+ (R00216, EC 1.1.1.40). Catalysed by malate dehydrogenase (oxaloacetate-decarboxylating)(NADP+): ABTJ_01177.
Pyruvate <=> Phosphoenolpyruvate. ATP + Pyruvate + H2O <=> AMP + Phosphoenolpyruvate + Orthophosphate (R00199, EC 2.7.9.2). Catalysed by pyruvate, water dikinase: ABTJ_01377.
Acetate <=> Acetyl adenylate. ATP + Acetate <=> Diphosphate + Acetyl adenylate (R00316, EC 6.2.1.1). Catalysed by acetyl-CoA synthetase: ABTJ_00176, ABTJ_01396, ABTJ_03706.
Acetyl adenylate <=> Acetyl-CoA. Acetyl adenylate + CoA <=> AMP + Acetyl-CoA (R00236, EC 6.2.1.1). Catalysed by acetyl-CoA synthetase: ABTJ_00176, ABTJ_01396, ABTJ_03706.
Acetyl-CoA => Acetoacetyl-CoA. 2 Acetyl-CoA <=> CoA + Acetoacetyl-CoA (R00238, EC 2.3.1.9). Catalysed by acetyl-CoA C-acetyltransferase: ABTJ_00605, ABTJ_00614, ABTJ_01487, ABTJ_01941.
Acetyl-CoA => (S)-Malate. (S)-Malate + CoA <=> Acetyl-CoA + H2O + Glyoxylate (R00472, EC 2.3.3.9). Catalysed by malate synthase: ABTJ_02080.
(S)-Malate <=> Pyruvate. (S)-Malate + NAD+ <=> Pyruvate + CO2 + NADH + H+ (R00214, EC 1.1.1.38). Catalysed by malate dehydrogenase (oxaloacetate-decarboxylating): ABTJ_03664.
Acetate <=> Acetyl-CoA. Succinyl-CoA + Acetate <=> Acetyl-CoA + Succinate (R10343, EC 2.8.3.18). Catalysed by succinyl-CoA:acetate CoA-transferase: ABTJ_00260.
Acetyl-CoA => Malonyl-CoA. ATP + Acetyl-CoA + HCO3- <=> ADP + Orthophosphate + Malonyl-CoA (R00742, EC 6.4.1.2). Catalysed by acetyl-CoA carboxylase, biotin carboxylase subunit: ABTJ_01573; acetyl-CoA carboxylase carboxyl transferase subunit alpha: ABTJ_03173; acetyl-CoA carboxylase carboxyl transferase subunit beta: ABTJ_00589; acetyl-CoA carboxylase biotin carboxyl carrier protein: ABTJ_01574; acetyl-CoA/propionyl-CoA/long-chain acyl-CoA carboxylase, biotin carboxylase, biotin carboxyl carrier protein: ABTJ_02438.
Acetyl-CoA => alpha-Isopropylmalate. alpha-Isopropylmalate + CoA <=> Acetyl-CoA + 3-Methyl-2-oxobutanoic acid + H2O (R01213, EC 2.3.3.13). Catalysed by 2-isopropylmalate synthase: ABTJ_03301.
Pyruvate <=> (R)-Lactate. (R)-Lactate + Quinone <=> Pyruvate + Hydroquinone (R11591, EC 1.1.5.12). Catalysed by D-lactate dehydrogenase (quinone): ABTJ_03739.
(R)-Lactate <=> Pyruvate. (R)-Lactate + NAD+ <=> Pyruvate + NADH + H+ (R00704, EC 1.1.1.28). Catalysed by D-lactate dehydrogenase (quinone): ABTJ_03739.
Oxaloacetate <=> Phosphoenolpyruvate. GTP + Oxaloacetate <=> GDP + Phosphoenolpyruvate + CO2 (R00431, EC 4.1.1.32). Catalysed by phosphoenolpyruvate carboxykinase (GTP): ABTJ_00800.
Oxaloacetate <=> Phosphoenolpyruvate. ITP + Oxaloacetate <=> IDP + Phosphoenolpyruvate + CO2 (R00726, EC 4.1.1.32). Catalysed by phosphoenolpyruvate carboxykinase (GTP): ABTJ_00800.
(S)-Malate <=> Fumarate. (S)-Malate <=> Fumarate + H2O (R01082, EC 4.2.1.2). Catalysed by fumarate hydratase, class I: ABTJ_03293; fumarate hydratase, class II: ABTJ_01598.
(S)-Malate <=> Oxaloacetate. (S)-Malate + FAD <=> Oxaloacetate + FADH2 (R01257, EC 1.1.5.4). Catalysed by malate dehydrogenase (quinone): ABTJ_02885.
Ethanol <=> Acetaldehyde. Ethanol + NADP+ <=> Acetaldehyde + NADPH + H+ (R00746, EC 1.1.1.2). Catalysed by alcohol/geraniol dehydrogenase (NADP+): ABTJ_00046; alcohol dehydrogenase (NADP+): ABTJ_01830.
Acetaldehyde <=> Acetate. Acetaldehyde + NAD+ + H2O <=> Acetate + NADH + H+ (R00710, EC 1.2.1.3). Catalysed by aldehyde dehydrogenase (NAD+): ABTJ_01104.
Acetaldehyde <=> Acetate. Acetaldehyde + NADP+ + H2O <=> Acetate + NADPH + H+ (R00711, EC 1.2.1.-). Catalysed by aldehyde dehydrogenase: ABTJ_01442.
Ethanol <=> Acetaldehyde. Ethanol + NAD+ <=> Acetaldehyde + NADH + H+ (R00754, EC 1.1.1.1). Catalysed by S-(hydroxymethyl)glutathione dehydrogenase / alcohol dehydrogenase: ABTJ_01898, ABTJ_p2068; alcohol dehydrogenase: ABTJ_01445.
(R)-S-Lactoylglutathione => (R)-Lactate. (R)-S-Lactoylglutathione + H2O <=> Glutathione + (R)-Lactate (R01736, EC 3.1.2.6). Catalysed by hydroxyacylglutathione hydrolase: ABTJ_01350, ABTJ_03394.
Methylglyoxal => (R)-Lactate. (R)-Lactate <=> Methylglyoxal + H2O (R09796, EC 4.2.1.130). Catalysed by D-lactate dehydratase / protein deglycase: ABTJ_00698.
(R)-S-Lactoylglutathione <=> Methylglyoxal. (R)-S-Lactoylglutathione <=> Glutathione + Methylglyoxal (R02530, EC 4.4.1.5). Catalysed by lactoylglutathione lyase: ABTJ_01080.

Other genes on the map:
ABTJ_03740: alpha-hydroxyacid dehydrogenase, FMN-dependent L-lactate dehydrogenase [K29125; EC 1.1.5.15]
ABTJ_01269: lactate dehydrogenase-like oxidoreductase [K00090; EC 1.1.1.79, 1.1.1.81, 1.1.1.215]
ABTJ_00458: 2-keto-4-pentenoate hydratase/2-oxohepta-3-ene-1,7-dioic acid hydratase [K29029; EC 5.3.2.2]

This pathway is Pyruvate metabolism - Acinetobacter baumannii MDR-TJ.
KEGG pathway abr00620
Class: Metabolism > Carbohydrate metabolism

Modules complete in this genome:
Phosphate acetyltransferase-acetate kinase pathway, acetyl-CoA => acetate (M00579)
CAM (Crassulacean acid metabolism), dark (M00168)
Pyruvate oxidation, pyruvate => acetyl-CoA (M00307)
